16S rRNA modification in Halioglobus maricola IMCC14385

Genome GCF_009388985.1 (Gammaproteobacteria); 12 of 16 orthologous groups present.

- RsmA, 16S rRNA A1518 and A1519 N6-dimethyltransferase RsmA/KsgA/DIM1 (COG0030; EC 2.1.1.182): EY643_RS01665 (WP_152660576.1, 264 aa)
- RsmB, 16S rRNA C967 or C1407 C5-methylase, RsmB/RsmF family (COG0144; EC 2.1.1.176): EY643_RS00080 (WP_205743108.1, 430 aa)
- RsmC, 16S rRNA G1207 or 23S rRNA G1835 methylase RsmC/RlmG (COG2813; EC 2.1.1.172;EC 2.1.1.174): EY643_RS10035 (WP_152662080.1, 370 aa)
- RsmD, 16S rRNA G966 N2-methylase RsmD (COG0742; EC 2.1.1.171): EY643_RS19180 (WP_153240767.1, 195 aa)
- RsmE, 16S rRNA U1498 N3-methylase RsmE (COG1385; EC 2.1.1.193): EY643_RS04985 (WP_152661157.1, 235 aa), EY643_RS19065 (WP_153240744.1, 249 aa)
- RsmG, 16S rRNA G527 N7-methylase RsmG (COG0357; EC 2.1.1.170): EY643_RS19500 (WP_240732920.1, 201 aa)
- RmsH, 16S rRNA C1402 N4-methylase RsmH (COG0275; EC 2.1.1.199): EY643_RS04580 (WP_152661081.1, 305 aa)
- RsmI, 16S rRNA C1402 (ribose-2'-O) methylase RsmI (COG0313; EC 2.1.1.198): EY643_RS04565 (WP_152661079.1, 276 aa)
- RimM, 16S rRNA maturation factor RimM (COG0806): EY643_RS07495 (WP_152661615.1, 187 aa)
- RsuA, 16S rRNA U516 or 23S rRNA U2605 pseudouridylate synthase RsuA (COG1187; EC 5.4.99.19): EY643_RS06480 (WP_152661428.1, 294 aa), EY643_RS09660 (WP_152662013.1, 238 aa), EY643_RS10170 (WP_152662103.1, 203 aa)
- YbeY, 16S rRNA maturation RNase YbeY (COG0319): EY643_RS16040 (WP_153240171.1, 159 aa)
- RlmE, 16S rRNA U1369 methylase RlmE/FtsJ (COG0293): EY643_RS03520 (WP_152660900.1, 208 aa)
Not found in this genome: IMP4 (COG2136), Nop10 (COG2260), Tsr3 (COG2042), GAR1 (COG3277)
